Phosphatidylglycerol biosynthesis in Malaciobacter molluscorum LMG 25693

Class: Phospholipid metabolism. Proteins placed by automatic annotation (unreviewed entries).

Other members. Genes: CPU12_13140 (A0A2G1DEQ4)
